Organism: Bacillus gaemokensis. Proteins placed by automatic annotation (unreviewed entries).

Member: 6-carboxytetrahydropterin synthase (EC 4.1.2.50). Genes: BAGA_07750 (A0A073KAX7)
  7,8-dihydroneopterin 3'-triphosphate + H2O = 6-carboxy-5,6,7,8-tetrahydropterin + triphosphate + acetaldehyde + 2 H(+) [RHEA:27966]
Member: 7-carboxy-7-deazaguanine synthase (EC 4.3.99.3). Genes: queE (BAGA_07755, A0A073KML7)
  6-carboxy-5,6,7,8-tetrahydropterin + H(+) = 7-carboxy-7-carbaguanine + NH4(+) [RHEA:27974]
Member: 7-cyano-7-deazaguanine synthase (EC 6.3.4.20). Genes: queC (BAGA_07745, A0A073KAR3)
  7-carboxy-7-carbaguanine + NH4(+) + 2 ATP = 7-cyano-7-carbaguanine + 2 AMP + 2 diphosphate + 2 H(+) [RHEA:27982]

Pathway: 7-cyano-7-deazaguanine biosynthesis (purine metabolism) in Bacillus gaemokensis.
